Pathway: Lipoic acid metabolism - Marinomonas primoryensis
KEGG pathway mpri00785
Organism: Marinomonas primoryensis (Prokaryotes > Bacteria > other Gammaproteobacteria > Marinomonas)
The steps and any description are KEGG's general ones. This genome's genes are matched to them by orthology.
Class: Metabolism > Metabolism of cofactors and vitamins

Pyruvate oxidation, pyruvate => acetyl-CoA (module M00307, complete in this genome):
Step 1: Pyruvate + Thiamin diphosphate => 2-(alpha-Hydroxyethyl)thiamine diphosphate. Pyruvate + Thiamin diphosphate <=> 2-(alpha-Hydroxyethyl)thiamine diphosphate + CO2 (R00014, EC 1.2.4.1). Catalysed by pyruvate dehydrogenase E1 component: MP3633_2063.
Step 2: 2-(alpha-Hydroxyethyl)thiamine diphosphate + Enzyme N6-(lipoyl)lysine <=> [Dihydrolipoyllysine-residue acetyltransferase] S-acetyldihydrolipoyllysine + Thiamin diphosphate (R03270, EC 1.2.4.1). Catalysed by pyruvate dehydrogenase E1 component: MP3633_2063.
Step 3: [Dihydrolipoyllysine-residue acetyltransferase] S-acetyldihydrolipoyllysine => Acetyl-CoA + Enzyme N6-(dihydrolipoyl)lysine. Acetyl-CoA + Enzyme N6-(dihydrolipoyl)lysine <=> CoA + [Dihydrolipoyllysine-residue acetyltransferase] S-acetyldihydrolipoyllysine (R02569, EC 2.3.1.12). Catalysed by pyruvate dehydrogenase E2 component (dihydrolipoyllysine-residue acetyltransferase): MP3633_2062.
* Alternative to steps 1-3: Pyruvate => Acetyl-CoA. Pyruvate + CoA + NAD+ <=> Acetyl-CoA + CO2 + NADH + H+ (R00209, EC 1.2.1.104). Catalysed by pyruvate dehydrogenase E1 component: MP3633_2063; dihydrolipoyl dehydrogenase: MP3633_0062, MP3633_1409; pyruvate dehydrogenase E2 component (dihydrolipoyllysine-residue acetyltransferase): MP3633_2062.
Step 4: Enzyme N6-(dihydrolipoyl)lysine <=> Enzyme N6-(lipoyl)lysine. Enzyme N6-(dihydrolipoyl)lysine + NAD+ <=> Enzyme N6-(lipoyl)lysine + NADH + H+ (R07618, EC 1.8.1.4). Catalysed by dihydrolipoyl dehydrogenase: MP3633_0062, MP3633_1409.

Lipoic acid biosynthesis, plants and bacteria, octanoyl-ACP => dihydrolipoyl-E2/H (module M00881, complete in this genome):
Step 1: Octanoyl-[acp] => [Lipoyl-carrier protein E2]-N6-octanoyl-L-lysine. Octanoyl-[acp] + Lipoyl-carrier protein E2 <=> [Lipoyl-carrier protein E2]-N6-octanoyl-L-lysine + Acyl-carrier protein (R12427, EC 2.3.1.181). Catalysed by lipoyl(octanoyl) transferase: MP3633_1365.
Step 2: [Lipoyl-carrier protein E2]-N6-octanoyl-L-lysine => Enzyme N6-(dihydrolipoyl)lysine. [Lipoyl-carrier protein E2]-N6-octanoyl-L-lysine + [Fe-S] cluster scaffold protein carrying a [4Fe-4S]2+ cluster + 2 S-Adenosyl-L-methionine + 2 Reduced [2Fe-2S] ferredoxin + 8 H+ <=> Enzyme N6-(dihydrolipoyl)lysine + [Fe-S] cluster scaffold protein + 2 Hydrogen sulfide + 4 Fe2+ + 2 L-Methionine + 2 5'-Deoxyadenosine + 2 Oxidized [2Fe-2S] ferredoxin (R12423, EC 2.8.1.8). Catalysed by lipoyl synthase: MP3633_1592, MP3633_1366.
Step 3: From the substrate of step 1: Octanoyl-[acp] => [Glycine cleavage system H]-N6-octanoyl-L-lysine. Octanoyl-[acp] + Glycine cleavage system H <=> [Glycine cleavage system H]-N6-octanoyl-L-lysine + Acyl-carrier protein (R12428, EC 2.3.1.181). Catalysed by lipoyl(octanoyl) transferase: MP3633_1365.
Step 4: [Glycine cleavage system H]-N6-octanoyl-L-lysine => Dihydrolipoylprotein. [Glycine cleavage system H]-N6-octanoyl-L-lysine + [Fe-S] cluster scaffold protein carrying a [4Fe-4S]2+ cluster + 2 S-Adenosyl-L-methionine + 2 Reduced [2Fe-2S] ferredoxin + 8 H+ <=> Dihydrolipoylprotein + [Fe-S] cluster scaffold protein + 2 Hydrogen sulfide + 4 Fe2+ + 2 L-Methionine + 2 5'-Deoxyadenosine + 2 Oxidized [2Fe-2S] ferredoxin (R12424, EC 2.8.1.8). Catalysed by lipoyl synthase: MP3633_1592, MP3633_1366.

Glycine cleavage system (module M00621, complete in this genome):
Step 1: Glycine + Lipoylprotein <=> [Protein]-S8-aminomethyldihydrolipoyllysine + CO2 (R03425, EC 1.4.4.2). Catalysed by glycine cleavage system P protein (glycine dehydrogenase): MP3633_2054.
Step 2: [Protein]-S8-aminomethyldihydrolipoyllysine + Tetrahydrofolate <=> Dihydrolipoylprotein + 5,10-Methylenetetrahydrofolate + Ammonia (R04125, EC 2.1.2.10). Catalysed by glycine cleavage system T protein (aminomethyltransferase): gcvT (MP3633_2051).
Step 3: Dihydrolipoylprotein <=> Lipoylprotein. Dihydrolipoylprotein + NAD+ <=> Lipoylprotein + NADH + H+ (R03815, EC 1.8.1.4). Catalysed by dihydrolipoyl dehydrogenase: MP3633_0062, MP3633_1409.
Step 4: From the substrate of step 2: Glycine + Tetrahydrofolate => Ammonia + 5,10-Methylenetetrahydrofolate. Glycine + Tetrahydrofolate + NAD+ <=> 5,10-Methylenetetrahydrofolate + Ammonia + CO2 + NADH + H+ (R01221, EC 1.4.1.27). Catalysed by glycine cleavage system P protein (glycine dehydrogenase): MP3633_2054; dihydrolipoyl dehydrogenase: MP3633_0062, MP3633_1409; glycine cleavage system T protein (aminomethyltransferase): gcvT; glycine cleavage system H protein: gcvH (MP3633_2053).

Further reactions:
* 2-Oxoglutarate + Thiamin diphosphate => 3-Carboxy-1-hydroxypropyl-ThPP. 2-Oxoglutarate + Thiamin diphosphate <=> 3-Carboxy-1-hydroxypropyl-ThPP + CO2 (R00621, EC 1.2.4.2). Catalysed by 2-oxoglutarate dehydrogenase E1 component: MP3633_1407.
* 3-Carboxy-1-hydroxypropyl-ThPP + Enzyme N6-(lipoyl)lysine <=> [Dihydrolipoyllysine-residue succinyltransferase] S-succinyldihydrolipoyllysine + Thiamin diphosphate (R03316, EC 1.2.4.2). Catalysed by 2-oxoglutarate dehydrogenase E1 component: MP3633_1407.
* Links Thiamin diphosphate + 3-Methyl-2-oxobutanoic acid and 2-Methyl-1-hydroxypropyl-ThPP. 3-Methyl-2-oxobutanoic acid + Thiamin diphosphate <=> 2-Methyl-1-hydroxypropyl-ThPP + CO2 (R07599, EC 1.2.4.4). Catalysed by 2-oxoisovalerate dehydrogenase E1 component: MP3633_1132.
* Links 2-Methyl-1-hydroxypropyl-ThPP + Enzyme N6-(lipoyl)lysine and Thiamin diphosphate + [Dihydrolipoyllysine-residue (2-methylpropanoyl)transferase] S-(2-methylpropanoyl)dihydrolipoyllysine. 2-Methyl-1-hydroxypropyl-ThPP + Enzyme N6-(lipoyl)lysine <=> [Dihydrolipoyllysine-residue (2-methylpropanoyl)transferase] S-(2-methylpropanoyl)dihydrolipoyllysine + Thiamin diphosphate (R07600, EC 1.2.4.4). Catalysed by 2-oxoisovalerate dehydrogenase E1 component: MP3633_1132.
* Links Thiamin diphosphate + 4-Methyl-2-oxopentanoate and 3-Methyl-1-hydroxybutyl-ThPP. 4-Methyl-2-oxopentanoate + Thiamin diphosphate <=> 3-Methyl-1-hydroxybutyl-ThPP + CO2 (R07601, EC 1.2.4.4). Catalysed by 2-oxoisovalerate dehydrogenase E1 component: MP3633_1132.
* Links 3-Methyl-1-hydroxybutyl-ThPP + Enzyme N6-(lipoyl)lysine and Thiamin diphosphate + [Dihydrolipoyllysine-residue (2-methylpropanoyl)transferase] S-(3-methylbutanoyl)dihydrolipoyllysine. 3-Methyl-1-hydroxybutyl-ThPP + Enzyme N6-(lipoyl)lysine <=> [Dihydrolipoyllysine-residue (2-methylpropanoyl)transferase] S-(3-methylbutanoyl)dihydrolipoyllysine + Thiamin diphosphate (R07602, EC 1.2.4.4). Catalysed by 2-oxoisovalerate dehydrogenase E1 component: MP3633_1132.
* Links Thiamin diphosphate + (S)-3-Methyl-2-oxopentanoic acid and 2-Methyl-1-hydroxybutyl-ThPP. (S)-3-Methyl-2-oxopentanoic acid + Thiamin diphosphate <=> 2-Methyl-1-hydroxybutyl-ThPP + CO2 (R07603, EC 1.2.4.4). Catalysed by 2-oxoisovalerate dehydrogenase E1 component: MP3633_1132.
* Links 2-Methyl-1-hydroxybutyl-ThPP + Enzyme N6-(lipoyl)lysine and Thiamin diphosphate + [Dihydrolipoyllysine-residue (2-methylpropanoyl)transferase] S-(2-methylbutanoyl)dihydrolipoyllysine. 2-Methyl-1-hydroxybutyl-ThPP + Enzyme N6-(lipoyl)lysine <=> [Dihydrolipoyllysine-residue (2-methylpropanoyl)transferase] S-(2-methylbutanoyl)dihydrolipoyllysine + Thiamin diphosphate (R07604, EC 1.2.4.4). Catalysed by 2-oxoisovalerate dehydrogenase E1 component: MP3633_1132.
* [Dihydrolipoyllysine-residue succinyltransferase] S-glutaryldihydrolipoyllysine => Enzyme N6-(dihydrolipoyl)lysine + Glutaryl-CoA. Glutaryl-CoA + Enzyme N6-(dihydrolipoyl)lysine <=> CoA + [Dihydrolipoyllysine-residue succinyltransferase] S-glutaryldihydrolipoyllysine (R02571, EC 2.3.1.61). Catalysed by 2-oxoglutarate dehydrogenase E2 component (dihydrolipoamide succinyltransferase): MP3633_1133, MP3633_1408.
* [Dihydrolipoyllysine-residue succinyltransferase] S-succinyldihydrolipoyllysine => Succinyl-CoA + Enzyme N6-(dihydrolipoyl)lysine. Succinyl-CoA + Enzyme N6-(dihydrolipoyl)lysine <=> CoA + [Dihydrolipoyllysine-residue succinyltransferase] S-succinyldihydrolipoyllysine (R02570, EC 2.3.1.61). Catalysed by 2-oxoglutarate dehydrogenase E2 component (dihydrolipoamide succinyltransferase): MP3633_1133, MP3633_1408.

Modules complete in this genome:
* Glycine cleavage system (M00621)
* Pyruvate oxidation, pyruvate => acetyl-CoA (M00307)
* Lipoic acid biosynthesis, plants and bacteria, octanoyl-ACP => dihydrolipoyl-E2/H (M00881)
